# Olr1
Organism: Mus musculus (translated from human by orthology)
Modification: phosphorylation
Evidence: text mining, prediction, high-throughput screens or automatic expansion of pathway diagrams; not curated as such by hand; the effect may be indirect
Protein name: Oxidized low-density lipoprotein receptor 1

Proteins and sites reported downstream:
1. Akt1: Ser473 [BEL-Large-Corpus; PMID 17909223]
2. Nos3: Ser1176 [Sparser; PMID 20229525]
3. Rela: Ser534 [Sparser; PMID 21670231]; Ser538 [Sparser; PMID 21670231]